Citrate cycle (TCA cycle) - Gallus gallus (chicken)
KEGG pathway gga00020
Organism: Gallus gallus (chicken) (Eukaryotes > Animals > Birds > Galliformes)
Derived from the reference map by orthology, which does not show that the pathway is active here.
Class: Metabolism > Carbohydrate metabolism

The citrate cycle (TCA cycle, Krebs cycle) is an important aerobic pathway for the final steps of the oxidation of carbohydrates and fatty acids. The cycle starts with acetyl-CoA, the activated form of acetate, derived from glycolysis and pyruvate oxidation for carbohydrates and from beta oxidation of fatty acids. The two-carbon acetyl group in acetyl-CoA is transferred to the four-carbon compound of oxaloacetate to form the six-carbon compound of citrate. In a series of reactions two carbons in citrate are oxidized to CO2 and the reaction pathway supplies NADH for use in the oxidative phosphorylation and other metabolic processes. The pathway also supplies important precursor metabolites including 2-oxoglutarate. At the end of the cycle the remaining four-carbon part is transformed back to oxaloacetate. According to the genome sequence data, many organisms seem to lack genes for the full cycle, but contain genes for specific segments.

Citrate cycle, first carbon oxidation, oxaloacetate => 2-oxoglutarate (module M00010, complete in this genome)
1. Oxaloacetate + Acetyl-CoA <=> Citrate. Citrate + CoA <=> Acetyl-CoA + H2O + Oxaloacetate (R00351, EC 2.3.3.1). Catalysed by citrate synthase: CS (100858903).
2. Citrate <=> Isocitrate. Citrate <=> cis-Aconitate + H2O (R01325, EC 4.2.1.3). Catalysed by aconitate hydratase: ACO2 (374009), ACO1 (373916). Then: Isocitrate <=> cis-Aconitate + H2O (R01900, EC 4.2.1.3). Catalysed by aconitate hydratase: ACO2, ACO1. Alternatively: Citrate <=> Isocitrate (R01324, EC 4.2.1.3). Catalysed by aconitate hydratase: ACO2, ACO1.
3. Isocitrate => 2-Oxoglutarate. Isocitrate + NADP+ <=> Oxalosuccinate + NADPH + H+ (R01899, EC 1.1.1.42). Catalysed by isocitrate dehydrogenase: IDH2 (431056), IDH1 (424112). Then: Oxalosuccinate <=> 2-Oxoglutarate + CO2 (R00268, EC 1.1.1.42). Catalysed by isocitrate dehydrogenase: IDH2, IDH1. Alternatively: Isocitrate + NADP+ <=> 2-Oxoglutarate + CO2 + NADPH + H+ (R00267, EC 1.1.1.42). Catalysed by isocitrate dehydrogenase: IDH2, IDH1. Alternatively: Isocitrate + NAD+ <=> 2-Oxoglutarate + CO2 + NADH + H+ (R00709, EC 1.1.1.41). Catalysed by isocitrate dehydrogenase (NAD+): IDH3A (415362), IDH3B (426573).

Pyruvate oxidation, pyruvate => acetyl-CoA (module M00307, complete in this genome)
1. Pyruvate + Thiamin diphosphate => 2-(alpha-Hydroxyethyl)thiamine diphosphate. Pyruvate + Thiamin diphosphate <=> 2-(alpha-Hydroxyethyl)thiamine diphosphate + CO2 (R00014, EC 1.2.4.1). Catalysed by pyruvate dehydrogenase E1 component subunit alpha: PDHA2 (418610); pyruvate dehydrogenase E1 component subunit beta: PDHB (416066).
2. 2-(alpha-Hydroxyethyl)thiamine diphosphate + Enzyme N6-(lipoyl)lysine <=> [Dihydrolipoyllysine-residue acetyltransferase] S-acetyldihydrolipoyllysine + Thiamin diphosphate (R03270, EC 1.2.4.1). Catalysed by pyruvate dehydrogenase E1 component subunit alpha: PDHA2; pyruvate dehydrogenase E1 component subunit beta: PDHB.
3. [Dihydrolipoyllysine-residue acetyltransferase] S-acetyldihydrolipoyllysine <=> Acetyl-CoA + Enzyme N6-(dihydrolipoyl)lysine. Acetyl-CoA + Enzyme N6-(dihydrolipoyl)lysine <=> CoA + [Dihydrolipoyllysine-residue acetyltransferase] S-acetyldihydrolipoyllysine (R02569, EC 2.3.1.12). Catalysed by pyruvate dehydrogenase E2 component (dihydrolipoyllysine-residue acetyltransferase): DLAT (419796).
Alternative to steps 1-3: Pyruvate => Acetyl-CoA. Pyruvate + CoA + NAD+ <=> Acetyl-CoA + CO2 + NADH + H+ (R00209, EC 1.2.1.104). Catalysed by pyruvate dehydrogenase E1 component subunit alpha: PDHA2; pyruvate dehydrogenase E1 component subunit beta: PDHB; dihydrolipoyl dehydrogenase: DLD (417699); pyruvate dehydrogenase E2 component (dihydrolipoyllysine-residue acetyltransferase): DLAT.
4. Enzyme N6-(dihydrolipoyl)lysine <=> Enzyme N6-(lipoyl)lysine. Enzyme N6-(dihydrolipoyl)lysine + NAD+ <=> Enzyme N6-(lipoyl)lysine + NADH + H+ (R07618, EC 1.8.1.4). Catalysed by dihydrolipoyl dehydrogenase: DLD.

Citrate cycle (TCA cycle, Krebs cycle) (module M00009, partly present)
1. Acetyl-CoA + Oxaloacetate <=> Citrate. Reaction R00351 (CS), as in step 1 of module M00010.
2. Citrate <=> Isocitrate. Reaction R01325 (ACO2, ACO1), as in step 2 of module M00010. Then: Reaction R01900 (ACO2, ACO1), as in step 2 of module M00010. Alternatively: Reaction R01324 (ACO2, ACO1), as in step 2 of module M00010.
3. Isocitrate => 2-Oxoglutarate. Reaction R01899 (IDH2, IDH1), as in step 3 of module M00010. Then: Reaction R00268 (IDH2, IDH1), as in step 3 of module M00010. Alternatively: Reaction R00267 (IDH2, IDH1), as in step 3 of module M00010. Alternatively: Reaction R00709 (IDH3A, IDH3B), as in step 3 of module M00010.
4. 2-Oxoglutarate + Enzyme N6-(lipoyl)lysine => [Dihydrolipoyllysine-residue succinyltransferase] S-succinyldihydrolipoyllysine. 2-Oxoglutarate + Thiamin diphosphate <=> 3-Carboxy-1-hydroxypropyl-ThPP + CO2 (R00621, EC 1.2.4.2). Catalysed by 2-oxoglutarate dehydrogenase E1 component: OGDHL (423618), OGDH (426429). Then: 3-Carboxy-1-hydroxypropyl-ThPP + Enzyme N6-(lipoyl)lysine <=> [Dihydrolipoyllysine-residue succinyltransferase] S-succinyldihydrolipoyllysine + Thiamin diphosphate (R03316, EC 1.2.4.2). Catalysed by 2-oxoglutarate dehydrogenase E1 component: OGDHL, OGDH. Alternatively: 2-Oxoglutarate + Enzyme N6-(lipoyl)lysine <=> [Dihydrolipoyllysine-residue succinyltransferase] S-succinyldihydrolipoyllysine + CO2 (R01700, EC 1.2.4.2). Catalysed by 2-oxoglutarate dehydrogenase E1 component: OGDHL, OGDH.
5. [Dihydrolipoyllysine-residue succinyltransferase] S-succinyldihydrolipoyllysine <=> Succinyl-CoA + Enzyme N6-(dihydrolipoyl)lysine. Succinyl-CoA + Enzyme N6-(dihydrolipoyl)lysine <=> CoA + [Dihydrolipoyllysine-residue succinyltransferase] S-succinyldihydrolipoyllysine (R02570, EC 2.3.1.61). Catalysed by 2-oxoglutarate dehydrogenase E2 component (dihydrolipoamide succinyltransferase): DLST (423357).
6. Enzyme N6-(dihydrolipoyl)lysine <=> Enzyme N6-(lipoyl)lysine. Reaction R07618 (DLD), as in step 4 of module M00307.
7. Succinyl-CoA <=> Succinate. GTP + Succinate + CoA <=> GDP + Orthophosphate + Succinyl-CoA (R00432, EC 6.2.1.4). Catalysed by succinyl-CoA synthetase alpha subunit: SUCLG1 (422932); succinyl-CoA synthetase beta subunit: SUCLG2 (416087), SUCLA2 (418857). Alternatively: ITP + Succinate + CoA <=> IDP + Orthophosphate + Succinyl-CoA (R00727, EC 6.2.1.4). Catalysed by succinyl-CoA synthetase alpha subunit: SUCLG1; succinyl-CoA synthetase beta subunit: SUCLG2, SUCLA2.
8. Succinate <=> Fumarate. Quinone + Succinate <=> Hydroquinone + Fumarate (R02164, EC 1.3.5.1). Catalysed by succinate dehydrogenase (ubiquinone) flavoprotein subunit: SDHA (395758); succinate dehydrogenase (ubiquinone) iron-sulfur subunit: SDHB (100859720); succinate dehydrogenase (ubiquinone) membrane anchor subunit: SDHD (419793).
9. Fumarate <=> (S)-Malate. (S)-Malate <=> Fumarate + H2O (R01082, EC 4.2.1.2). Catalysed by fumarate hydratase, class II: FH (420969).
10. (S)-Malate <=> Oxaloacetate. (S)-Malate + NAD+ <=> Oxaloacetate + NADH + H+ (R00342, EC 1.1.1.37). Catalysed by malate dehydrogenase: MDH1 (421281); malate dehydrogenase: MDH2 (417517).

Further reactions
Acetyl-CoA + Oxaloacetate <=> Citrate. ATP + Citrate + CoA <=> ADP + Orthophosphate + Acetyl-CoA + Oxaloacetate (R00352, EC 2.3.3.8). Catalysed by ATP citrate (pro-S)-lyase: ACLY (395373).
Oxaloacetate => Phosphoenolpyruvate. GTP + Oxaloacetate <=> GDP + Phosphoenolpyruvate + CO2 (R00431, EC 4.1.1.32). Catalysed by phosphoenolpyruvate carboxykinase (GTP): PCK1 (396458), PCK2 (396457).
Oxaloacetate => Phosphoenolpyruvate. ITP + Oxaloacetate <=> IDP + Phosphoenolpyruvate + CO2 (R00726, EC 4.1.1.32). Catalysed by phosphoenolpyruvate carboxykinase (GTP): PCK1, PCK2.
Pyruvate => Oxaloacetate. ATP + Pyruvate + HCO3- <=> ADP + Orthophosphate + Oxaloacetate (R00344, EC 6.4.1.1). Catalysed by pyruvate carboxylase: PC (374263).

Other genes on the map
PDHX (423154): pyruvate dehydrogenase protein X component, mitochondrial [K13997]

Modules complete in this genome
Citrate cycle, first carbon oxidation, oxaloacetate => 2-oxoglutarate (M00010)
Gluconeogenesis, oxaloacetate => fructose-6P (M00003)
Pyruvate oxidation, pyruvate => acetyl-CoA (M00307)
